Tyrosine metabolism in Defluviimonas indica DSM 24802
Subsystem of EMBL GEMs Defluviimonas indica DSM 24802, a genome-scale metabolic model of Defluviimonas indica DSM 24802. It holds 6 reactions and 4 genes.
The model file names no subsystems; reactions are grouped by the subsystem or pathway that their identifiers have in BiGG, VMH, KEGG or MetaCyc, so a group may be only a fragment of its pathway.

reaction | equation | compartment | EC | gene rule | PMID
34HPPOR: 4 Hydroxyphenylpyruvateoxygen oxidoreductase | 3-(4-Hydroxyphenyl)pyruvate + O2 -> CO2 + Homogentisate | cytosol | 1.13.11.27 | WP_035837483.1 | -
HGNTOR: Homogentisateoxygen 1 2 oxidoreductase  decyclizing | O2 + Homogentisate -> H+ + 4 Maleylacetoacetate | cytosol | 1.13.11.5 | - | -
MACACI: Maleylacetoacetate isomerase | 4 Maleylacetoacetate -> 4 Fumarylacetoacetate | cytosol | 5.2.1.2 | WP_035841099.1 | -
FUMAC: Fumarylacetoacetase | H2O + 4 Fumarylacetoacetate -> Acetoacetate + Fumarate + H+ | cytosol | 3.7.1.2 | WP_035841101.1 | -
5CM2HMUDI: 5 carboxymethyl 2 hydroxymuconate delta isomerase | 5-Carboxymethyl-2-hydroxymuconate -> 5-Carboxy-2-oxohept-3-enedioate | cytosol | 5.3.3.10 | - | -
HHDDI: 2-hydroxyhepta-2,4-diene-1,7-dioate isomerase | 2-Hydroxyhepta-2-4-dienedioate <-> 2-Oxohept-3-ene-1,7-dioate | cytosol | - | WP_035838996.1 | -

Genes: WP_035837483.1, WP_035841101.1, WP_035838996.1, WP_035841099.1